One subsystem of Lactobacillus parakefiri strain OG2 (Tjmoutinho/Lactobacillus), a genome-scale metabolic model of Lentilactobacillus parakefiri: 7 reactions and 8 genes.
The model file names no subsystems; reactions are grouped by the subsystem or pathway that their identifiers have in BiGG, VMH, KEGG or MetaCyc, so a group may be only a fragment of its pathway.

reaction | equation | compartment | EC | gene rule | PMID
chenodeoxycholoyltaurine amidohydrolase | H2O + Taurochenodeoxycholate <=> Taurine + Chenodiol | cytosol | 3.5.1.24, 3.5.1.74 | 152332_._4_._peg_._2038 or 152332_._4_._peg_._2910 | -
Taurocholate amidohydrolase | H2O + Taurocholate <=> Taurine + Cholate | cytosol | 3.5.1.24 | 152332_._4_._peg_._2038 or 152332_._4_._peg_._2910 | -
Glycocholate amidohydrolase | H2O + Glycocholate <=> Glycine + Cholate | cytosol | 3.5.1.24 | 152332_._4_._peg_._2038 or 152332_._4_._peg_._2910 | -
Glycochenodeoxycholate amidohydrolase | H2O + Glycochenodeoxycholate <=> Glycine + Chenodiol | cytosol | 3.5.1.24 | 152332_._4_._peg_._2038 or 152332_._4_._peg_._2910 | -
3alpha,7alpha,12alpha-trihydroxy-5beta-cholanoyl-CoA:propanoyl-CoA C-acyltransferase | Propionyl-CoA + Choloyl-CoA <=> CoA + 3alpha,7alpha,12alpha-Trihydroxy-5beta-24-oxocholestanoyl-CoA | cytosol | 2.3.1.176 | 152332_._4_._peg_._1079 or 152332_._4_._peg_._1191 or 152332_._4_._peg_._1260 or 152332_._4_._peg_._1542 | -
24-Hydroxycholesterol,NADPH:oxygen oxidoreductase(7alpha-hydroxylating) | NADPH + O2 + H+ + Cerebrosterol <=> H2O + NADP + (24S)-Cholest-5-ene-3beta,7alpha,24-triol | cytosol | 1.14.13.99 | 152332_._4_._peg_._2415 or 152332_._4_._peg_._825 | -
Propanoyl-CoA:acetyl-CoA C-acyltransferase | Propionyl-CoA + Chenodeoxycholoyl-CoA <=> CoA + 3alpha,7alpha-Dihydroxy-5beta-24-oxocholestanoyl-CoA | cytosol | 2.3.1.176 | 152332_._4_._peg_._1079 or 152332_._4_._peg_._1191 or 152332_._4_._peg_._1260 or 152332_._4_._peg_._1542 | -

Genes: 152332_._4_._peg_._2038, 152332_._4_._peg_._2910, 152332_._4_._peg_._1079, 152332_._4_._peg_._1191, 152332_._4_._peg_._1260, 152332_._4_._peg_._1542, 152332_._4_._peg_._2415, 152332_._4_._peg_._825

Subsystem: Primary bile acid biosynthesis